Organism: Chryseobacterium nematophagum. Proteins placed by automatic annotation (unreviewed entries).

Member: phenylacetate--CoA ligase (EC 6.2.1.30). Genes: D1632_04550 (A0A3M7LEE0)
  2-phenylacetate + ATP + CoA = phenylacetyl-CoA + AMP + diphosphate [RHEA:20956]

Pathway: phenylacetate degradation (aromatic compound metabolism) in Chryseobacterium nematophagum.
